Membrane bioenergetics in Altererythrobacter atlanticus 26DY36
Subsystem of EMBL GEMs Altererythrobacter atlanticus 26DY36, a genome-scale metabolic model of Altererythrobacter atlanticus 26DY36. It holds 3 reactions and 2 genes.
The model file names no subsystems; reactions are grouped by the subsystem or pathway that their identifiers have in BiGG, VMH, KEGG or MetaCyc, so a group may be only a fragment of its pathway.

1. FMN reductase  NADPH dependent
   FMN + H+ + NADPH -> NADP+ + Flavin mononucleotide reduced  (cytosol)

2. NADH dehydrogenase  Menaquinone 7  no proton
   H+ + NADH + Menaquinone 7 -> NAD+ + Menaquinol 7  (cytosol)
   Genes: WP_046903533.1 or WP_082347915.1

3. Nitrate reductase
   2 H+ [cytosol] + Nitrate [cytosol] + Menaquinol 7 [cytosol] -> H2O [cytosol] + Nitrite [cytosol] + 2 H+ [extracellular space] + Menaquinone 7 [cytosol]

Genes: WP_046903533.1, WP_082347915.1